Organism: Burkholderia pseudomallei 1026b. Proteins placed by automatic annotation (unreviewed entries).

Sub-pathway: (S)-ureidoglycolate from allantoate (aminidohydrolase route)
Step 1 of 1: allantoicase (EC 3.5.3.4). Genes: alc (BP1026B_I0365, A0A0H3HGG3), alc (BP1026B_I1284, A0A0H3HJ26)
  allantoate + H2O = (S)-ureidoglycolate + urea [RHEA:11016]

Not placed at a step:
Member: ureidoglycolate lyase (EC 4.3.2.3). Genes: allA (BP1026B_I1285, A0A0H3HJ44), allA (BP1026B_I0366, A0A0H3HLS0)
  (S)-ureidoglycolate = urea + glyoxylate [RHEA:11304]

Pathway: (S)-allantoin degradation (nitrogen metabolism) in Burkholderia pseudomallei 1026b.
